MapMan bin: Chromatin organisation > DNA methylation > RNA-independent DNA methylation > DNA methyltransferase (MET)
Species: Sequoiadendron giganteum
Database: MapMan bin assignment (PLAZA 5.0)
Identifier: 12.5.2.2
Parent bin: Chromatin organisation > DNA methylation > RNA-independent DNA methylation

Genes assigned to this bin (3):
- SEGI_08948
- SEGI_11646
- SEGI_36703
